Pathway: beta-Lactam resistance - Pseudomonas marincola
KEGG pathway pmao01501
Organism: Pseudomonas marincola (Prokaryotes > Bacteria > other Gammaproteobacteria > Pseudomonas)
The steps and any description are KEGG's general ones. This genome's genes are matched to them by orthology.
Only part of this genome's gene assignments is listed here.
Class: Human Diseases > Drug resistance: antimicrobial

Interactions and regulation (reference wiring, genes placed by orthology)
  Key: -> activation, -| inhibition, => induced expression, =| repressed expression, --- binding, -+- dissociation, ..> indirect effect, -/- lost interaction, ... state change.
  oprD -> beta-Lactam antibiotics
  beta-Lactam antibiotics -| mrcA; mrdA; ftsI; the complex of acrB + acrA
  ampC -| beta-Lactam antibiotics

Genes
  nagZ (PMYSY11_2790): beta-N-acetylhexosaminidase [K01207; EC 3.2.1.52]
  ampC (PMYSY11_1298): Beta-lactamase [K01467; EC 3.5.2.6]
  acrA (PMYSY11_3943): multidrug efflux pump membrane fusion lipoprotein AcrA [K03585]
  ftsI (PMYSY11_1112): peptidoglycan DD-transpeptidase FtsI [K03587; EC 3.4.16.4]
  mrcA (PMYSY11_4124): peptidoglycan glycosyltransferase/peptidoglycan DD-transpeptidase MrcA [K05366; EC 2.4.99.28, 3.4.16.4]
  mrdA (PMYSY11_3537): peptidoglycan DD-transpeptidase MrdA [K05515; EC 3.4.16.4]
  oprD (PMYSY11_1501): imipenem/basic amino acid-specific outer membrane pore [K18093; EC 3.4.21.-]
  acrB (PMYSY11_3467): multidrug efflux pump RND permease AcrB [K18138]
